One subsystem of EMBL GEMs Oceanibaculum indicum P24, a genome-scale metabolic model of Oceanibaculum indicum P24: 59 reactions and 63 genes.
The model file names no subsystems; reactions are grouped by the subsystem or pathway that their identifiers have in BiGG, VMH, KEGG or MetaCyc, so a group may be only a fragment of its pathway.

1. 2 Phosphoglycolate transport inout via proton symport
   H+ [extracellular space] + 2-Phosphoglycolate [extracellular space] <=> 2-Phosphoglycolate [cytosol] + H+ [cytosol]

2. 4-hydroxy-L-threonine transport
   4-Hydroxy-L-threonine [extracellular space] <=> 4-Hydroxy-L-threonine [periplasm]
   Genes: WP_008944468.1

3. Acetoin transport via ABC system
   ATP [cytosol] + H2O [cytosol] + R Acetoin [extracellular space] => ADP [cytosol] + H+ [cytosol] + Phosphate [cytosol] + R Acetoin [cytosol]

4. L-alanine transport via ABC system
   ATP [cytosol] + H2O [cytosol] + L-Alanine [extracellular space] => ADP [cytosol] + L-Alanine [cytosol] + H+ [cytosol] + Phosphate [cytosol]
   Genes: WP_008944909.1 and WP_008946305.1 and WP_008946307.1 and WP_040708483.1 and WP_083859464.1

5. L-arabinose transport via ABC system, EC 3.6.3.17
   ATP [cytosol] + H2O [cytosol] + L-Arabinose [extracellular space] => ADP [cytosol] + L-Arabinose [cytosol] + H+ [cytosol] + Phosphate [cytosol]
   Genes: WP_040707349.1

6. Cadminum transport out via antiport
   Cadmium [cytosol] + H+ [extracellular space] + Potassium [extracellular space] => H+ [cytosol] + Potassium [cytosol] + Cadmium [extracellular space]

7. Choline sulfate transport in via ABC system
   ATP [cytosol] + H2O [cytosol] + Choline sulfate [extracellular space] => ADP [cytosol] + H+ [cytosol] + Phosphate [cytosol] + Choline sulfate [cytosol]

8. Citrate transport in via Ni complex
   Citrate [extracellular space] + H+ [extracellular space] + Nickel [extracellular space] => Citrate [cytosol] + H+ [cytosol] + Nickel [cytosol]

9. COAt
   CoA [extracellular space] <=> CoA [cytosol]

10. Cobalt (Co+2) transport via diffusion (extracellular to cytoplasm)
   Co2+ [cytosol] <=> Co2+ [extracellular space]
   Genes: WP_008944727.1

11. Copper export via ATPase, EC 3.6.3.4
   ATP [cytosol] + Cu2+ [cytosol] + H2O [cytosol] => ADP [cytosol] + H+ [cytosol] + Phosphate [cytosol] + Cu2+ [extracellular space]
   Genes: WP_008944199.1 or WP_008946223.1

12. Diacetyl transport out via proton antiport
   H+ [extracellular space] + Diacetyl [cytosol] => H+ [cytosol] + Diacetyl [extracellular space]

13. D-alanine transport via proton symport
   D-Alanine [extracellular space] + H+ [extracellular space] <=> D-Alanine [cytosol] + H+ [cytosol]
   Genes: WP_008945459.1

14. Dextrin transport in via proton symport
   H+ [extracellular space] + Dextrin [extracellular space] => H+ [cytosol] + Dextrin [cytosol]

15. Dipeptide transport via ABC system  cgly
   ATP [cytosol] + H2O [cytosol] + Cys-Gly [extracellular space] => ADP [cytosol] + Cys-Gly [cytosol] + H+ [cytosol] + Phosphate [cytosol]
   Genes: WP_008942775.1 and WP_008943046.1 and WP_008944136.1 and WP_008944871.1

16. D-serine transport via proton symport
   H+ [extracellular space] + D-Serine [extracellular space] <=> H+ [cytosol] + D-Serine [cytosol]
   Genes: WP_008945459.1

17. Iron (II) transport via ABC system
   ATP [cytosol] + H2O [cytosol] + Fe2+ [extracellular space] => ADP [cytosol] + Fe2+ [cytosol] + H+ [cytosol] + Phosphate [cytosol]
   Genes: WP_008946109.1 or (WP_008943319.1 and WP_083859871.1)

18. Iron (III) transport via ABC system, EC 3.6.3.30
   ATP [cytosol] + H2O [cytosol] + Fe3+ [extracellular space] => ADP [cytosol] + Fe3+ [cytosol] + H+ [cytosol] + Phosphate [cytosol]
   Genes: (WP_008943319.1 and WP_083859871.1) or (WP_008944078.1 and WP_008944079.1 and WP_040706958.1)

19. D-fructose transport via PEP:Pyr PTS
   Phosphoenolpyruvate [cytosol] + D-Fructose [extracellular space] => D-Fructose 1-phosphate [cytosol] + Pyruvate [cytosol]
   Genes: WP_008943953.1

20. Galactitol transport via PEP:Pyr PTS
   Phosphoenolpyruvate [cytosol] + Galactitol [extracellular space] => Galactitol 1-phosphate [cytosol] + Pyruvate [cytosol]

21. D-galacturonate transport via proton symport, reversible
   D-Galacturonate [extracellular space] + H+ [extracellular space] <=> D-Galacturonate [cytosol] + H+ [cytosol]
   Genes: WP_008945248.1

22. D-glucose transport via ABC system, EC 3.6.3.17
   ATP [cytosol] + H2O [cytosol] + D-Glucose [extracellular space] => ADP [cytosol] + D-Glucose [cytosol] + H+ [cytosol] + Phosphate [cytosol]
   Genes: WP_008942886.1 and WP_008944766.1 and WP_008944767.1

23. D-glucuronate transport via proton symport, reversible
   D-Glucuronate [extracellular space] + H+ [extracellular space] <=> D-Glucuronate [cytosol] + H+ [cytosol]
   Genes: WP_008945248.1

24. L-glutamate transport via ABC system, EC 3.6.3.21
   ATP [cytosol] + H2O [cytosol] + L-Glutamate [extracellular space] => ADP [cytosol] + L-Glutamate [cytosol] + H+ [cytosol] + Phosphate [cytosol]
   Genes: WP_008942655.1 and WP_008942657.1

25. Glycine transport via ABC system
   ATP [cytosol] + H2O [cytosol] + Glycine [periplasm] => ADP [cytosol] + Glycine [cytosol] + H+ [cytosol] + Phosphate [cytosol]
   Genes: WP_008943542.1 and WP_008943543.1 and WP_008943544.1 and WP_040706598.1

26. Glycine betaine transport via proton symport, reversible
   Glycine betaine [extracellular space] + H+ [extracellular space] <=> Glycine betaine [cytosol] + H+ [cytosol]
   Genes: WP_008943519.1

27. Sn-Glycerol 3-phosphate transport via ABC system, EC 3.6.3.20
   ATP [cytosol] + H2O [cytosol] + Glycerol 3-phosphate [extracellular space] => ADP [cytosol] + Glycerol 3-phosphate [cytosol] + H+ [cytosol] + Phosphate [cytosol]
   Genes: (WP_008945074.1 and WP_008945075.1 and WP_008945076.1) or (WP_008945549.1 and WP_008945550.1 and WP_008945551.1 and WP_008945552.1)

28. Mercury transport
   Hg2+ [extracellular space] <=> Hg2+ [cytosol]
   Genes: WP_008943517.1

29. L-isoleucine transport via ABC system
   ATP [cytosol] + H2O [cytosol] + L-Isoleucine [extracellular space] => ADP [cytosol] + H+ [cytosol] + L-Isoleucine [cytosol] + Phosphate [cytosol]
   Genes: WP_008944909.1 and WP_008946305.1 and WP_008946307.1 and WP_040708483.1 and WP_083859464.1

30. L-leucine transport via ABC system
   ATP [cytosol] + H2O [cytosol] + L-Leucine [extracellular space] => ADP [cytosol] + H+ [cytosol] + L-Leucine [cytosol] + Phosphate [cytosol]
   Genes: (WP_008944216.1 and WP_008944909.1 and WP_008946305.1 and WP_008946307.1 and WP_040708483.1) or (WP_008944909.1 and WP_008946305.1 and WP_008946307.1 and WP_040708483.1 and WP_083859464.1)

31. L lysine transport out via proton antiport reversible
   L-Lysine [cytosol] + H+ [extracellular space] => H+ [cytosol] + L-Lysine [extracellular space]
   Genes: WP_008945845.1

32. D malate transport in via proton symport
   H+ [extracellular space] + D-Malate [extracellular space] => H+ [cytosol] + D-Malate [cytosol]

33. Maltose transport via ABC system, EC 3.6.3.19
   ATP [cytosol] + H2O [cytosol] + Maltose [extracellular space] => ADP [cytosol] + H+ [cytosol] + Maltose [cytosol] + Phosphate [cytosol]
   Genes: WP_008942886.1 and WP_008944766.1 and WP_008944767.1

34. MALTHPabc
   ATP [cytosol] + H2O [cytosol] + Maltoheptaose [extracellular space] => ADP [cytosol] + H+ [cytosol] + Maltoheptaose [cytosol] + Phosphate [cytosol]
   Genes: WP_008942886.1 and WP_008944766.1 and WP_008944767.1

35. MAN1P transport inout via proton symport
   H+ [extracellular space] + D-Mannose 1-phosphate [extracellular space] <=> H+ [cytosol] + D-Mannose 1-phosphate [cytosol]

36. L-methionine transport via ABC system
   ATP [cytosol] + H2O [cytosol] + L-Methionine [extracellular space] => ADP [cytosol] + H+ [cytosol] + L-Methionine [cytosol] + Phosphate [cytosol]
   Genes: WP_008942800.1 and WP_008942801.1 and WP_008942802.1

37. Magnesium transport in/out via permease (no H+)
   Magnesium [extracellular space] => Magnesium [cytosol]
   Genes: WP_008944727.1 or WP_008944881.1

38. Methanesulfonate transport via ABC system
   ATP [cytosol] + H2O [cytosol] + Methanesulfonate [extracellular space] => ADP [cytosol] + H+ [cytosol] + Methanesulfonate [cytosol] + Phosphate [cytosol]
   Genes: WP_008944256.1 and WP_008944257.1 and WP_008944258.1

39. Ammonia ireversible transport (periplasm)
   H+ [periplasm] + Ammonium [periplasm] => H+ [cytosol] + Ammonium [cytosol]
   Genes: WP_008943275.1

40. Nitrate transport in via nitrite antiport
   Nitrite [cytosol] + Nitrate [extracellular space] => Nitrate [cytosol] + Nitrite [extracellular space]
   Genes: WP_008944511.1

41. O-antigen unit (O5) translocase
   H+ [periplasm] + Undecaprenyl diphosphate galactose-rhamnose-mannose-abequose-acetyl [cytosol] => H+ [cytosol] + Undecaprenyl diphosphate galactose-rhamnose-mannose-abequose-acetyl [periplasm]

42. O-antigen unit (O5) translocase
   Undecaprenyl diphosphate galactose-rhamnose-mannose-abequose-acetyl [periplasm] => Undecaprenyl diphosphate galactose-rhamnose-mannose-abequose-acetyl [extracellular space]

43. Octadecanoate transport via proton symport
   H+ [periplasm] + Octadecanoate (n-C18:0) [periplasm] => H+ [cytosol] + Octadecanoate (n-C18:0) [cytosol]
   Genes: WP_008943853.1

44. Octadecenoate transport via proton symport
   H+ [periplasm] + Octadecenoate (n-C18:1) [periplasm] => H+ [cytosol] + Octadecenoate (n-C18:1) [cytosol]
   Genes: WP_008943853.1

45. Phosphate transport via ABC system, EC 3.6.3.27
   ATP [cytosol] + H2O [cytosol] + Phosphate [extracellular space] => ADP [cytosol] + H+ [cytosol] + 2 Phosphate [cytosol]
   Genes: WP_008944460.1

46. Phosphate transport in/out via three Na+ symporter
   3 Sodium [extracellular space] + Phosphate [extracellular space] => 3 Sodium [cytosol] + Phosphate [cytosol]
   Genes: WP_008946075.1

47. Putrescine transport via ABC system, EC 3.6.3.31
   ATP [cytosol] + H2O [cytosol] + Putrescine [extracellular space] => ADP [cytosol] + H+ [cytosol] + Phosphate [cytosol] + Putrescine [cytosol]
   Genes: (WP_008942922.1 and WP_008944330.1 and WP_008944331.1 and WP_040706175.1) or (WP_008944330.1 and WP_008944331.1 and WP_008945077.1 and WP_040706175.1)

48. Agmatine/putrescine antiporter (periplasm)
   Putrescine [cytosol] + Agmatine [periplasm] <=> Agmatine [cytosol] + Putrescine [periplasm]

49. D-ribose transport via ABC system, EC 3.6.3.17
   ATP [cytosol] + H2O [cytosol] + D-Ribose [extracellular space] => ADP [cytosol] + H+ [cytosol] + Phosphate [cytosol] + D-Ribose [cytosol]
   Genes: WP_008942886.1 and WP_008944766.1 and WP_008944767.1

50. Sulfate transport in via proton symport
   H+ [extracellular space] + Sulfate [extracellular space] => H+ [cytosol] + Sulfate [cytosol]
   Genes: WP_008943481.1 or WP_008945127.1

51. Spermidine transport via ABC system, EC 3.6.3.31
   ATP [cytosol] + H2O [cytosol] + Spermidine [extracellular space] => ADP [cytosol] + H+ [cytosol] + Phosphate [cytosol] + Spermidine [cytosol]
   Genes: (WP_008942922.1 and WP_008944330.1 and WP_008944331.1 and WP_040706175.1) or (WP_008944330.1 and WP_008944331.1 and WP_008945077.1 and WP_040706175.1)

52. Sulfur diffusion
   Sulfur [extracellular space] <=> Sulfur [cytosol]
   Genes: none (spontaneous)

53. Sucrose transport via PEP:Pyr PTS
   Phosphoenolpyruvate [cytosol] + Sucrose [extracellular space] => Pyruvate [cytosol] + Sucrose 6-phosphate [cytosol]

54. Tartrate/succinate antiporter
   Succinate [cytosol] + L-tartrate [extracellular space] <=> L-tartrate [cytosol] + Succinate [extracellular space]

55. Taurine transport via ABC system, EC 3.6.3.36
   ATP [cytosol] + H2O [cytosol] + Taurine [extracellular space] => ADP [cytosol] + H+ [cytosol] + Phosphate [cytosol] + Taurine [cytosol]
   Genes: WP_008944256.1 and WP_008944257.1 and WP_008944258.1

56. Trehalose  transport via ABC system
   ATP [cytosol] + H2O [cytosol] + Trehalose [extracellular space] => ADP [cytosol] + H+ [cytosol] + Phosphate [cytosol] + Trehalose [cytosol]
   Genes: WP_008942886.1 and WP_008944766.1 and WP_008944767.1

57. Trehalose transport via PEP:Pyr PTS, EC 2.7.1.69
   Phosphoenolpyruvate [cytosol] + Trehalose [extracellular space] => Pyruvate [cytosol] + Alpha,alpha'-Trehalose 6-phosphate [cytosol]

58. Uracil transport in via proton symport
   H+ [extracellular space] + Uracil [extracellular space] => H+ [cytosol] + Uracil [cytosol]
   Genes: WP_008946076.1

59. L-valine transport via ABC system
   ATP [cytosol] + H2O [cytosol] + L-Valine [extracellular space] => ADP [cytosol] + H+ [cytosol] + Phosphate [cytosol] + L-Valine [cytosol]
   Genes: WP_008944909.1 and WP_008946305.1 and WP_008946307.1 and WP_040708483.1 and WP_083859464.1

Genes: WP_008944468.1, WP_008944909.1, WP_008946305.1, WP_008946307.1, WP_040708483.1, WP_083859464.1, WP_040707349.1, WP_008944727.1, WP_008944199.1, WP_008946223.1, WP_008945459.1, WP_008942775.1, WP_008943046.1, WP_008944136.1, WP_008944871.1, WP_008946109.1, WP_008943319.1, WP_083859871.1, WP_008944078.1, WP_008944079.1, WP_040706958.1, WP_008943953.1, WP_008945248.1, WP_008942886.1, WP_008944766.1, WP_008944767.1, WP_008942655.1, WP_008942657.1, WP_008943542.1, WP_008943543.1, WP_008943544.1, WP_040706598.1, WP_008943519.1, WP_008945074.1, WP_008945075.1, WP_008945076.1, WP_008945549.1, WP_008945550.1, WP_008945551.1, WP_008945552.1, WP_008943517.1, WP_008944216.1, WP_008945845.1, WP_008942800.1, WP_008942801.1, WP_008942802.1, WP_008944881.1, WP_008944256.1, WP_008944257.1, WP_008944258.1, WP_008943275.1, WP_008944511.1, WP_008943853.1, WP_008944460.1, WP_008946075.1, WP_008942922.1, WP_008944330.1, WP_008944331.1, WP_040706175.1, WP_008945077.1, WP_008943481.1, WP_008945127.1, WP_008946076.1

Subsystem: Transport